IMP biosynthesis via salvage pathway in Corallococcus terminator

Class: Purine metabolism. Proteins placed by automatic annotation (unreviewed entries).

Sub-pathway: IMP from hypoxanthine
Step 1 of 1: hypoxanthine phosphoribosyltransferase (EC 2.4.2.8). Genes: hpt (D7V88_26600, A0A3A8ICY2)
  IMP + diphosphate = hypoxanthine + 5-phospho-alpha-D-ribose 1-diphosphate [RHEA:17973]
  GMP + diphosphate = guanine + 5-phospho-alpha-D-ribose 1-diphosphate [RHEA:25424]
